KBase model GCF_001011155.1: Purine metabolism
Organism: Hoeflea sp. IMCC20628
63 reactions and 52 genes.
The model file names no subsystems; reactions are grouped by the subsystem or pathway that their identifiers have in BiGG, VMH, KEGG or MetaCyc, so a group may be only a fragment of its pathway.

- H2O + Guanosine 3',5'-bis(diphosphate) => PPi + GDP in the cytosol. guanosine-3',5'-bis(diphosphate) 3'-diphosphohydrolase (EC 3.1.7.2), encoded by IMCC20628_RS05695.
- H2O + 2 H+ + Ureidoglycolate => CO2 + 2 NH3 + Glyoxalate in the cytosol. (S)-ureidoglycolate amidohydrolase (decarboxylating) (EC 3.5.1.116, 3.5.3.19), encoded by IMCC20628_RS14230.
- ATP + AMP + H+ <=> 2 ADP in the cytosol. ATP:AMP phosphotransferase (EC 2.7.4.3), encoded by IMCC20628_RS10860.
- H2O + AMP <=> ribose-5-phosphate + Adenine in the cytosol. AMP phosphoribohydrolase (EC 3.2.2.4), encoded by IMCC20628_RS05345.
- H2O + H+ + Adenine => NH3 + HYXN in the cytosol. Adenine aminohydrolase (EC 3.5.4.2), encoded by IMCC20628_RS02805.
- PRPP + HYXN => PPi + H+ + IMP in the cytosol. IMP:diphosphate phospho-D-ribosyltransferase (EC 2.4.2.8), encoded by IMCC20628_RS22525.
- GTP + L-Aspartate + IMP => Phosphate + GDP + 2 H+ + Adenylosuccinate in the cytosol. IMP:L-aspartate ligase (GDP-forming) (EC 6.3.4.4), encoded by IMCC20628_RS02265.
- Adenylosuccinate <=> AMP + Fumarate in the cytosol. N6-(1,2-dicarboxyethyl)AMP AMP-lyase (fumarate-forming) (EC 4.3.2.2), encoded by IMCC20628_RS07950.
- SAICAR <=> H+ + Fumarate + AICAR in the cytosol. 1-(5'-Phosphoribosyl)-5-amino-4-(N-succinocarboxamide)-imidazole AMP-lyase (EC 4.3.2.2), encoded by IMCC20628_RS07950.
- 10-Formyltetrahydrofolate + AICAR <=> Tetrahydrofolate + FAICAR in the cytosol. 10-Formyltetrahydrofolate:5'-phosphoribosyl-5-amino-4-imidazolecarboxamide formyltransferase (EC 2.1.2.3), encoded by IMCC20628_RS20975.
- 10-Formyltetrahydrofolate + GAR <=> H+ + Tetrahydrofolate + N-Formyl-GAR in the cytosol. 10-Formyltetrahydrofolate:5'-phosphoribosylglycinamide formyltransferase (EC 2.1.2.2), encoded by IMCC20628_RS16565 and IMCC20628_RS11905.
- H2O + ATP + L-Glutamine + N-Formyl-GAR => ADP + Phosphate + L-Glutamate + H+ + 5'-Phosphoribosylformylglycinamidine in the cytosol. 5'-Phosphoribosylformylglycinamide:L-glutamine amido-ligase (ADP-forming) (EC 6.3.5.3), encoded by IMCC20628_RS07915 and IMCC20628_RS07920 and IMCC20628_RS07895.
- ATP + 5'-Phosphoribosylformylglycinamidine <=> ADP + Phosphate + H+ + AIR in the cytosol. 2-(Formamido)-N1-(5-phosphoribosyl)acetamidine cyclo-ligase (ADP-forming) (EC 6.3.3.1), encoded by IMCC20628_RS11900.
- H2O + IMP <=> FAICAR in the cytosol. IMP 1,2-hydrolase (decyclizing) (EC 2.1.2.3, 3.5.4.10), encoded by IMCC20628_RS20975.
- H2O + IMP => Phosphate + Inosine in the cytosol. Inosine 5'-monophosphate phosphohydrolase (EC 3.1.3.5, 3.1.3.99), encoded by IMCC20628_RS01850.
- Phosphate + Inosine <=> HYXN + Ribose 1-phosphate in the cytosol. inosine:phosphate alpha-D-ribosyltransferase (EC 2.4.2.1, 2.4.2.15), encoded by IMCC20628_RS20245.
- H2O + NAD + HYXN <=> NADH + H+ + XAN in the cytosol. hypoxanthine:NAD+ oxidoreductase (EC 1.17.1.4), encoded by IMCC20628_RS14165.
- H2O + NAD + XAN => NADH + H+ + Urate in the cytosol. xanthine:NAD+ oxidoreductase (EC 1.1.1.204, 1.17.1.4), encoded by IMCC20628_RS14165.
- H2O + Xanthosine <=> D-Ribose + XAN in the cytosol. Xanthosine ribohydrolase (EC 3.2.2.1, 3.2.2.8), encoded by IMCC20628_RS18620 and IMCC20628_RS15620 and IMCC20628_RS02950 and IMCC20628_RS10030.
- H2O + Adenosine <=> D-Ribose + Adenine in the cytosol. Adenosine ribohydrolase (EC 3.2.2.1, 3.2.2.7, 3.2.2.8), encoded by IMCC20628_RS18620 and IMCC20628_RS15620 and IMCC20628_RS02950 and IMCC20628_RS10030.
- H2O + Inosine <=> D-Ribose + HYXN in the cytosol. Inosine ribohydrolase (EC 3.2.2.1, 3.2.2.2, 3.2.2.8), encoded by IMCC20628_RS18620 and IMCC20628_RS10030 and IMCC20628_RS02950 and IMCC20628_RS15620.
- H2O + Guanosine <=> D-Ribose + Guanine in the cytosol. Guanosine ribohydrolase (EC 3.2.2.1, 3.2.2.8), encoded by IMCC20628_RS18620 and IMCC20628_RS10030 and IMCC20628_RS02950 and IMCC20628_RS15620.
- Phosphate + Guanosine <=> Guanine + Ribose 1-phosphate in the cytosol. guanosine:phosphate alpha-D-ribosyltransferase (EC 2.4.2.1, 2.4.2.15), encoded by IMCC20628_RS20245.
- PRPP + Guanine => PPi + H+ + GMP in the cytosol. GMP:diphosphate 5-phospho-alpha-D-ribosyltransferase (EC 2.4.2.22, 2.4.2.7, 2.4.2.8), encoded by IMCC20628_RS22525 or IMCC20628_RS08385.
- H2O + GMP => Phosphate + Guanosine in the cytosol. Guanosine 5'-monophosphate phosphohydrolase (EC 3.1.3.5), encoded by IMCC20628_RS01850.
- ATP + H+ + GMP <=> ADP + GDP in the cytosol. ATP:GMP phosphotransferase (EC 2.7.4.8), encoded by IMCC20628_RS12140 and IMCC20628_RS06735.
- Phosphate + Deoxyguanosine <=> Guanine + deoxyribose-1-phosphate in the cytosol. Deoxyguanosine:orthophosphate ribosyltransferase (EC 2.4.2.1, 2.4.2.4), encoded by IMCC20628_RS20245.
- H2O + H+ + Guanine => NH3 + XAN in the cytosol. Guanine aminohydrolase (EC 3.5.4.3), encoded by IMCC20628_RS14220.
- PRPP + XAN => PPi + H+ + XMP in the cytosol. XMP:pyrophosphate phosphoribosyltransferase (EC 2.4.2.22, 2.4.2.8), encoded by IMCC20628_RS22525 or IMCC20628_RS08385.
- H2O + ATP + L-Glutamine + XMP => PPi + AMP + L-Glutamate + 3 H+ + GMP in the cytosol. Xanthosine-5'-phosphate:L-glutamine amido-ligase (AMP-forming) (EC 6.3.5.2), encoded by IMCC20628_RS20390.
- H2O + XMP => Phosphate + Xanthosine in the cytosol. Xanthosine 5'-phosphate phosphohydrolase (EC 3.1.3.5), encoded by IMCC20628_RS01850.
- Phosphate + Xanthosine <=> XAN + Ribose 1-phosphate in the cytosol. Xanthosine:orthophosphate ribosyltransferase (EC 2.4.2.-, 2.4.2.1), encoded by IMCC20628_RS20245.
- Phosphate + Adenosine <=> Adenine + Ribose 1-phosphate in the cytosol. Adenosine:phosphate alpha-D-ribosyltransferase (EC 2.4.2.1), encoded by IMCC20628_RS20245.
- PRPP + Adenine => PPi + AMP + H+ in the cytosol. AMP:diphosphate phospho-D-ribosyltransferase (EC 2.4.2.7, 2.4.2.8), encoded by IMCC20628_RS03380.
- Phosphate + Deoxyadenosine <=> Adenine + deoxyribose-1-phosphate in the cytosol. Deoxyadenosine:orthophosphate ribosyltransferase (EC 2.4.2.1), encoded by IMCC20628_RS20245.
- Phosphate + Deoxyinosine <=> HYXN + deoxyribose-1-phosphate in the cytosol. Deoxyinosine:orthophosphate ribosyltransferase (EC 2.4.2.1, 2.4.2.4), encoded by IMCC20628_RS20245.
- H2O + NAD + IMP <=> NADH + H+ + XMP in the cytosol. IMP:NAD+ oxidoreductase (EC 1.1.1.205), encoded by IMCC20628_RS15150 and IMCC20628_RS09225.
- H+ + 5'-Phosphoribosyl-4-carboxy-5-aminoimidazole => CO2 + AIR in the cytosol. 1-(5-Phospho-D-ribosyl)-5-amino-4-imidazolecarboxylate carboxy-lyase (EC 4.1.1.21), encoded by (IMCC20628_RS01925 and IMCC20628_RS01920) or IMCC20628_RS01920 or IMCC20628_RS01925.
- H2O + dGMP => Phosphate + Deoxyguanosine in the cytosol. 2'-Deoxyguanosine 5'-monophosphate phosphohydrolase (EC 3.1.3.5), encoded by IMCC20628_RS01850.
- 5-Hydroxy-2-oxo-4-ureido-2,5-dihydro-1H-imidazole-5-carboxylate => CO2 + (R)-Allantoin in the cytosol. rxn04457, no gene assigned.
- H2O + L-Glutamine + PRPP => PPi + L-Glutamate + H+ + 5-Phosphoribosylamine in the cytosol. 5-phosphoribosylamine:diphosphate phospho-alpha-D-ribosyltransferase (glutamate-amidating) (EC 2.4.2.14), encoded by IMCC20628_RS05930.
- ATP + Glycine + 5-Phosphoribosylamine => ADP + Phosphate + H+ + GAR in the cytosol. 5-Phospho-D-ribosylamine:glycine ligase (ADP-forming) (EC 6.3.4.13), encoded by IMCC20628_RS13975.
- ATP + GDP <=> ADP + GTP in the cytosol. ATP:GDP phosphotransferase (EC 2.7.4.6), encoded by IMCC20628_RS12045.
- H2O + AMP => Phosphate + Adenosine in the cytosol. Adenosine 5'-monophosphate phosphohydrolase (EC 3.1.3.5), encoded by IMCC20628_RS01850.
- H2O + H+ + Adenosine => NH3 + Inosine in the cytosol. Adenosine aminohydrolase (EC 3.5.4.4), encoded by IMCC20628_RS20215.
- ATP + H+ + dGMP <=> ADP + dGDP in the cytosol. ATP:(d)GMP phosphotransferase (EC 2.7.4.12, 2.7.4.8), encoded by IMCC20628_RS12140 and IMCC20628_RS06735.
- ATP + dGDP <=> ADP + dGTP in the cytosol. ATP:dGDP phosphotransferase (EC 2.7.4.6), encoded by IMCC20628_RS12045.
- ATP + L-Aspartate + 5'-Phosphoribosyl-4-carboxy-5-aminoimidazole => ADP + Phosphate + H+ + SAICAR in the cytosol. 1-(5-Phosphoribosyl)-5-amino-4-carboxyimidazole:L-aspartate ligase (ADP-forming) (EC 6.3.2.6), encoded by IMCC20628_RS07925.
- ATP + IDP <=> ADP + ITP in the cytosol. ATP:IDP phosphotransferase (EC 2.7.4.6), encoded by IMCC20628_RS12045.
- ATP + Sulfate <=> PPi + APS in the cytosol. ATP:sulfate adenylyltransferase (EC 2.7.7.4), encoded by (IMCC20628_RS13185 and IMCC20628_RS23215) or (IMCC20628_RS23210 and IMCC20628_RS13190).
- ATP + APS <=> ADP + 3-phosphoadenylylsulfate + H+ in the cytosol. ATP:adenylylsulfate 3'-phosphotransferase (EC 2.7.1.25), encoded by IMCC20628_RS23210.
- ATP + GTP <=> AMP + 2 H+ + Guanosine 5'-triphosphate,3'-diphosphate in the cytosol. ATP:GTP 3'-diphosphotransferase (EC 2.7.6.5), encoded by IMCC20628_RS05695.
- ATP => PPi + H+ + cAMP in the cytosol. ATP diphosphate-lyase (cyclizing; 3',5'-cyclic-AMP-forming) (EC 4.6.1.1), encoded by (IMCC20628_RS07310 and IMCC20628_RS06230) or (IMCC20628_RS07310 and IMCC20628_RS06230).
- H2O + 2 H+ + Urea => CO2 + 2 NH3 in the cytosol. Urea amidohydrolase (EC 3.5.1.5), encoded by (IMCC20628_RS14315 and IMCC20628_RS14340 and IMCC20628_RS14330) or (IMCC20628_RS14305 and IMCC20628_RS14295 and IMCC20628_RS14290 and IMCC20628_RS14345).
- ATP + H+ + dAMP <=> ADP + dADP in the cytosol. ATP:dAMP phosphotransferase (EC 2.7.4.11, 2.7.4.3), encoded by IMCC20628_RS10860.
- ATP + dADP <=> ADP + dATP in the cytosol. ATP:dADP phosphotransferase (EC 2.7.4.6), encoded by IMCC20628_RS12045.
- H2O + 2',3'-Cyclic AMP => H+ + 3'-AMP in the cytosol. 2',3'-Cyclic AMP 3'-nucleotidohydrolase (EC 3.1.4.16), encoded by IMCC20628_RS08520.
- H2O + 2',3'-Cyclic GMP => H+ + Gp in the cytosol. 2',3'-Cyclic GMP 3'-nucleotidohydrolase (EC 3.1.4.16), encoded by IMCC20628_RS08520.
- H2O + dAMP => Phosphate + Deoxyadenosine in the cytosol. 2'-Deoxyadenosine 5'-monophosphate phosphohydrolase (EC 3.1.3.5), encoded by IMCC20628_RS01850.
- H2O + H+ + Deoxyadenosine => NH3 + Deoxyinosine in the cytosol. Deoxyadenosine aminohydrolase (EC 3.5.4.4), encoded by IMCC20628_RS20215.
- ATP + CO2 + NH3 <=> ADP + 2 H+ + Carbamoylphosphate in the cytosol. ATP:carbamate phosphotransferase (EC 2.7.2.2), encoded by IMCC20628_RS00175.
- ATP + trdrd => H2O + dATP + trdox in the cytosol. 2'-Deoxyadenosine 5'-triphosphate:oxydized-thioredoxin 2'-oxidoreductase (EC 1.17.4.2), no gene assigned.
- GTP + trdrd => H2O + dGTP + trdox in the cytosol. 2'-Deoxyguanosine 5'-triphosphate:oxydized-thioredoxin 2'-oxidoreductase (EC 1.17.4.2), no gene assigned.

Genes: IMCC20628_RS22525, IMCC20628_RS20245, IMCC20628_RS07950, IMCC20628_RS14165, IMCC20628_RS23210, IMCC20628_RS05695, IMCC20628_RS14230, IMCC20628_RS10860, IMCC20628_RS02805, IMCC20628_RS01850, IMCC20628_RS05345, IMCC20628_RS01925, IMCC20628_RS01920, IMCC20628_RS20390, IMCC20628_RS18620, IMCC20628_RS15620, IMCC20628_RS02950, IMCC20628_RS10030, IMCC20628_RS03380, IMCC20628_RS05930, IMCC20628_RS12045, IMCC20628_RS02265, IMCC20628_RS12140, IMCC20628_RS06735, IMCC20628_RS08385, IMCC20628_RS07925, IMCC20628_RS20975, IMCC20628_RS13975, IMCC20628_RS13185, IMCC20628_RS23215, IMCC20628_RS13190, IMCC20628_RS07310, IMCC20628_RS06230, IMCC20628_RS14315, IMCC20628_RS14340, IMCC20628_RS14330, IMCC20628_RS14305, IMCC20628_RS14295, IMCC20628_RS14290, IMCC20628_RS14345, IMCC20628_RS11900, IMCC20628_RS08520, IMCC20628_RS15150, IMCC20628_RS09225, IMCC20628_RS07915, IMCC20628_RS07920, IMCC20628_RS07895, IMCC20628_RS00175, IMCC20628_RS14220, IMCC20628_RS16565, IMCC20628_RS11905, IMCC20628_RS20215